Sulfur metabolism - Candidatus Enterovibrio altilux
KEGG pathway elux00920
Organism: Candidatus Enterovibrio altilux (Prokaryotes > Bacteria > other Gammaproteobacteria > Enterovibrio)
Projected from a reference pathway through KEGG orthologs, so not all of it need apply to this organism.
Class: Metabolism > Energy metabolism

Sulfur is an essential element for life and the metabolism of organic sulfur compounds plays an important role in the global sulfur cycle. Sulfur occurs in various oxidation states ranging from +6 in sulfate to -2 in sulfide (H2S). Sulfate reduction can occur in both an energy consuming assimilatory pathway and an energy producing dissimilatory pathway. The assimilatory pathway, which is found in a wide range of organisms, produces reduced sulfur compounds for the biosynthesis of S-containing amino acids and does not lead to direct excretion of sulfide. In the dissimilatory pathway, which is restricted to obligatory anaerobic bacterial and archaeal lineages, sulfate (or sulfur) is the terminal electron acceptor of the respiratory chain producing large quantities of inorganic sulfide. Both pathways start from the activation of sulfate by reaction with ATP to form adenylyl sulfate (APS). In the assimilatory pathway APS is converted to 3'-phosphoadenylyl sulfate (PAPS) and then reduced to sulfite, and sulfite is further reduced to sulfide by the assimilatory sulfite reductase. In the dissimilatory pathway APS is directly reduced to sulfite, and sulfite is further reduced to sulfide by the dissimilatory sulfite reductase. The capacity for oxidation of sulfur is quite widespread among bacteria and archaea, comprising phototrophs and chemolithoautotrophs. The SOX (sulfur-oxidation) system is a well-known sulfur oxidation pathway and is found in both photosynthetic and non-photosynthetic sulfur-oxidizing bacteria. Green sulfur bacteria and purple sulfur bacteria carry out anoxygenic photosynthesis with reduced sulfur compounds such as sulfide and elemental sulfur, as well as thiosulfate (in some species with the SOX system), as the electron donor for photoautotrophic growth. In some chemolithoautotrophic sulfur oxidizers (such as Thiobacillus denitrificans), it has been suggested that dissimilatory sulfur reduction enzymes operate in the reverse direction, forming a sulfur oxidation pathway from sulfite to APS and then to sulfate.

## Reactions
  3'-Phosphoadenylyl sulfate => Adenylyl sulfate. 3'-Phosphoadenylyl sulfate + H2O <=> Adenylyl sulfate + Orthophosphate (R00508, EC 3.1.3.7). Catalysed by 3'(2'), 5'-bisphosphate nucleotidase: BTN50_0986.
  Thiosulfate => Sulfite. Thiosulfate + Cyanide ion <=> Sulfite + Thiocyanate (R01931, EC 2.8.1.1). Catalysed by thiosulfate sulfurtransferase: BTN50_1061.
